mRNA surveillance pathway - Mesitornis unicolor (brown roatelo)
KEGG pathway mui03015
Organism: Mesitornis unicolor (brown roatelo) (Eukaryotes > Animals > Birds > other Neoaves)
Derived from the reference map by orthology, which does not show that the pathway is active here.
Class: Genetic Information Processing > Translation

The mRNA surveillance pathway is a quality control mechanism that detects and degrades abnormal mRNAs. These pathways include nonsense-mediated mRNA decay (NMD), nonstop mRNA decay (NSD), and no-go decay (NGD). NMD is a mechanism that eliminates mRNAs containing premature translation-termination codons (PTCs). In vertebrates, PTCs trigger efficient NMD when located upstream of an exon junction complex (EJC). Upf3, together with Upf1 and Upf2, may signal the presence of the PTC to the 5'end of the transcript, resulting in decapping and rapid exonucleolytic digestion of the mRNA. In the NSD pathway, which targets mRNAs lacking termination codons, the ribosome is believed to translate through the 3' untranslated region and stall at the end of the poly(A) tail. NSD involves an eRF3-like protein, Ski7p, which is hypothesized to bind the empty A site of the ribosome and recruit the exosome to degrade the mRNA from the 3' end. NGD targets mRNAs with stalls in translation elongation for endonucleolytic cleavage in a process involving the Dom34 and Hbs1 proteins.

Interactions and regulation (reference wiring, genes placed by orthology)
Key: -> activation, -| inhibition, => induced expression, =| repressed expression, --- binding, -+- dissociation, ..> indirect effect, -/- lost interaction, ... state change.
NCBP1 --- NCBP2/104535161 [NCBP2]; UPF1
the complex of 104546799 [FIP1L1]/104533617 [FIP1L1] + CPSF3 + CPSF2 + CPSF4/104538750 [CPSF4] --- the complex of 104547791 [PFS2] + WDR82 + 104538115 [PPP1C]/104535162 [PPP1C]/104533887 [PPP1C] + SSU72
MSI1/MSI2/DAZAP1 --- PABPC4/PABPC1L/PABPC1
ETF1 --- the complex of UPF1 + UPF2 + UPF3B/UPF3A
the complex of UPF1 + UPF2 + UPF3B/UPF3A --- 104534185 [ERF3]
104534185 [ERF3] --- PABPC4/PABPC1L/PABPC1
SMG7 --- UPF1
PPP2R2A group (PPP2R2A, PPP2R2D, PPP2R3C, PPP2R3B, PPP2R5D, PPP2R5A, PPP2R5C, 104541262 [PPP2C], 104534919 [PPP2C], 104545870 [PPP2R2], 104543419 [PPP2R2], 104533988 [PPP2R3], 104533789 [PPP2R5]) --- 104542005 [SMG6]
104542005 [SMG6] --- UPF1
104533689 [HBS1] --- PELO

Genes
NCBP1 (104546690): nuclear cap-binding protein subunit 1 [K12882]
NCBP2 (104535167): nuclear cap-binding protein subunit 2 [K12883]
104535161: nuclear cap-binding protein subunit 2 [K12883]
UPF3B (104542847): regulator of nonsense transcripts 3B [K14328]
UPF3A (104534131): regulator of nonsense transcripts 3A [K14328]
104539554: protein mago nashi homolog [K12877]
CASC3 (104540508): LOW QUALITY PROTEIN: protein CASC3 [K14323]
SAP18 (104543750): histone deacetylase complex subunit SAP18 [K14324]
PNN (104540734): pinin [K13114]
104538411: RNA-binding protein with serine-rich domain 1 [K14325]
104545060: ATP-dependent RNA helicase DDX19B isoform X1 [K18655; EC 5.6.2.7]
GLE1 (104548628): nucleoporin GLE1 [K18723]
NXT2 (104537035): NTF2-related export protein 2 [K14285]
SRRM1 (104534359): serine/arginine repetitive matrix protein 1 [K13171]
RNGTT (104533393): mRNA-capping enzyme [K13917; EC 2.7.7.50, 3.6.1.74]
RNMT (104534371): mRNA cap guanine-N7 methyltransferase [K00565; EC 2.1.1.56]
TARDBP (104539647): TAR DNA-binding protein 43 [K23600]
104542996: embryonic polyadenylate-binding protein 2-B-like [K14396]
CPSF6 (104534854): cleavage and polyadenylation specificity factor subunit 6 [K14398]
104542138: poly(A) polymerase gamma-like [K14376; EC 2.7.7.19]
104533844: poly(A) polymerase alpha [K14376; EC 2.7.7.19]
CPSF2 (104534144): cleavage and polyadenylation specificity factor subunit 2 [K14402]
CPSF3 (104534086): cleavage and polyadenylation specificity factor subunit 3 [K14403; EC 3.1.27.-]
104538750: LOW QUALITY PROTEIN: cleavage and polyadenylation specificity factor subunit 4-like [K14404]
CPSF4 (104547160): cleavage and polyadenylation specificity factor subunit 4 [K14404]
104546799: pre-mRNA 3'-end-processing factor FIP1-like [K14405]
104533617: pre-mRNA 3'-end-processing factor FIP1-like [K14405]
104547791: pre-mRNA 3' end processing protein WDR33-like [K15542]
WDR82 (104541046): WD repeat-containing protein 82 [K14962]
104538115: serine/threonine-protein phosphatase PP1-beta catalytic subunit-like [K06269; EC 3.1.3.16]
104535162: LOW QUALITY PROTEIN: serine/threonine-protein phosphatase PP1-gamma catalytic subunit-like [K06269; EC 3.1.3.16]
104533887: serine/threonine-protein phosphatase PP1-alpha catalytic subunit [K06269; EC 3.1.3.16]
SSU72 (104542222): RNA polymerase II subunit A C-terminal domain phosphatase SSU72 [K15544; EC 3.1.3.16]
CSTF1 (104540215): cleavage stimulation factor subunit 1 [K14406]
CSTF2 (104546606): cleavage stimulation factor subunit 2 [K14407]
CSTF3 (104539709): cleavage stimulation factor subunit 3 [K14408]
MSI1 (104538045): RNA-binding protein Musashi homolog 1 [K14411]
MSI2 (104543499): RNA-binding protein Musashi homolog 2 [K14411]
DAZAP1 (104548733): DAZ-associated protein 1 [K14411]
PABPC4 (104546985): polyadenylate-binding protein 4 [K13126]
PABPC1L (104534224): polyadenylate-binding protein 1-like [K13126]
PABPC1 (104548518): polyadenylate-binding protein 1 [K13126]
ETF1 (104534376): eukaryotic peptide chain release factor subunit 1 [K03265]
104534185: eukaryotic peptide chain release factor GTP-binding subunit ERF3A [K03267]
UPF1 (104533783): regulator of nonsense transcripts 1 [K14326; EC 5.6.2.5, 5.6.2.3]
UPF2 (104533291): regulator of nonsense transcripts 2 [K14327]
SMG7 (104542525): LOW QUALITY PROTEIN: protein SMG7 [K14409]
104542005: telomerase-binding protein EST1A-like [K11124; EC 3.1.-.-]
104541262: serine/threonine-protein phosphatase 2A catalytic subunit alpha isoform [K04382; EC 3.1.3.16]
104534919: serine/threonine-protein phosphatase 2A catalytic subunit beta isoform [K04382; EC 3.1.3.16]
104545870: LOW QUALITY PROTEIN: serine/threonine-protein phosphatase 2A 55 kDa regulatory subunit B beta isoform-like [K04354]
PPP2R2A (104535111): serine/threonine-protein phosphatase 2A 55 kDa regulatory subunit B alpha isoform [K04354]
PPP2R2D (104533239): serine/threonine-protein phosphatase 2A 55 kDa regulatory subunit B delta isoform [K04354]
104543419: serine/threonine-protein phosphatase 2A 55 kDa regulatory subunit B gamma isoform-like [K04354]
PPP2R3C (104544687): serine/threonine-protein phosphatase 2A regulatory subunit B'' subunit gamma [K11583]
104533988: serine/threonine-protein phosphatase 2A regulatory subunit B'' subunit alpha-like [K11583]
PPP2R3B (104547911): serine/threonine-protein phosphatase 2A regulatory subunit B'' subunit beta isoform X1 [K11583]
PPP2R5D (104544178): serine/threonine-protein phosphatase 2A 56 kDa regulatory subunit delta isoform isoform X1 [K11584]
PPP2R5A (104546878): serine/threonine-protein phosphatase 2A 56 kDa regulatory subunit alpha isoform [K11584]
104533789: LOW QUALITY PROTEIN: serine/threonine-protein phosphatase 2A 56 kDa regulatory subunit epsilon isoform-like [K11584]
PPP2R5C (104547663): serine/threonine-protein phosphatase 2A 56 kDa regulatory subunit gamma isoform [K11584]
104533689: HBS1-like protein [K14416]
PELO (104536057): protein pelota homolog [K06965]
